A KEGG organism pathway
Organism: Parasynechococcus marenigrum (Prokaryotes > Bacteria > Cyanobacteriota > Parasynechococcus)
Genes are placed on KEGG's reference pathway by orthology. The organism may not use every step.

Reaction sequence 1:
1) D-Fructose 6-phosphate => D-Glucosamine 6-phosphate. L-Glutamine + D-Fructose 6-phosphate <=> L-Glutamate + D-Glucosamine 6-phosphate (R00768, EC 2.6.1.16). Catalysed by glutamine---fructose-6-phosphate transaminase (isomerizing): glmS (SYNW0145).
2) D-Glucosamine 6-phosphate <=> alpha-D-Glucosamine 1-phosphate. alpha-D-Glucosamine 1-phosphate <=> D-Glucosamine 6-phosphate (R02060, EC 5.4.2.10). Catalysed by phosphoglucosamine mutase: SYNW0282.
3) alpha-D-Glucosamine 1-phosphate => N-Acetyl-alpha-D-glucosamine 1-phosphate. Acetyl-CoA + alpha-D-Glucosamine 1-phosphate <=> CoA + N-Acetyl-alpha-D-glucosamine 1-phosphate (R05332, EC 2.3.1.157). Catalysed by bifunctional UDP-N-acetylglucosamine pyrophosphorylase / glucosamine-1-phosphate N-acetyltransferase: glmU (SYNW1003).
4) N-Acetyl-alpha-D-glucosamine 1-phosphate => UDP-N-acetyl-alpha-D-glucosamine. UTP + N-Acetyl-alpha-D-glucosamine 1-phosphate <=> Diphosphate + UDP-N-acetyl-alpha-D-glucosamine (R00416, EC 2.7.7.23). Catalysed by bifunctional UDP-N-acetylglucosamine pyrophosphorylase / glucosamine-1-phosphate N-acetyltransferase: glmU.
5) UDP-N-acetyl-alpha-D-glucosamine => UDP-N-acetyl-3-(1-carboxyvinyl)-D-glucosamine. Phosphoenolpyruvate + UDP-N-acetyl-alpha-D-glucosamine <=> UDP-N-acetyl-3-(1-carboxyvinyl)-D-glucosamine + Orthophosphate (R00660, EC 2.5.1.7). Catalysed by UDP-N-acetylglucosamine 1-carboxyvinyltransferase: putative_murA (SYNW1633).
6) UDP-N-acetyl-3-(1-carboxyvinyl)-D-glucosamine => UDP-N-acetylmuramate. UDP-N-acetylmuramate + NAD+ <=> UDP-N-acetyl-3-(1-carboxyvinyl)-D-glucosamine + NADH + H+ (R03191, EC 1.3.1.98). Catalysed by UDP-N-acetylmuramate dehydrogenase: murB (SYNW0028). Alternatively: UDP-N-acetylmuramate + NADP+ <=> UDP-N-acetyl-3-(1-carboxyvinyl)-D-glucosamine + NADPH + H+ (R03192, EC 1.3.1.98). Catalysed by UDP-N-acetylmuramate dehydrogenase: murB.

Reaction sequence 2:
1) alpha-D-Glucose => alpha-D-Glucose 6-phosphate. ATP + alpha-D-Glucose <=> ADP + alpha-D-Glucose 6-phosphate (R01786, EC 2.7.1.2). Catalysed by glucokinase: SYNW1480; glucokinase: SYNW1487.
2) alpha-D-Glucose 6-phosphate <=> D-Glucose 1-phosphate. D-Glucose 1-phosphate <=> alpha-D-Glucose 6-phosphate (R00959, EC 5.4.2.2). Catalysed by phosphoglucomutase: pgm (SYNW2154).
3) D-Glucose 1-phosphate <=> UDP-glucose. UTP + D-Glucose 1-phosphate <=> Diphosphate + UDP-glucose (R00289, EC 2.7.7.9). Catalysed by UTP---glucose-1-phosphate uridylyltransferase: SYNW2266.

Reaction sequence 3:
1) UDP-glucose => UDP-glucuronate. UDP-glucose + H2O + 2 NAD+ <=> UDP-glucuronate + 2 NADH + 2 H+ (R00286, EC 1.1.1.22). Catalysed by UDPglucose 6-dehydrogenase: Ugd (SYNW0199).
2) UDP-glucuronate <=> UDP-D-galacturonate (R01385, EC 5.1.3.6). Catalysed by UDP-glucuronate 4-epimerase: SYNW0200.

Reaction sequence 4 (genes listed for only part of it):
1) D-Fructose 6-phosphate <=> D-Mannose 6-phosphate. D-Mannose 6-phosphate <=> D-Fructose 6-phosphate (R00772, EC 5.3.1.8). Catalysed by mannose-6-phosphate isomerase: SYNW0919; mannose-1-phosphate guanylyltransferase / mannose-6-phosphate isomerase: manC (SYNW0148).
2) D-Mannose 6-phosphate <=> D-Mannose 1-phosphate. Reaction R01818. No gene is listed for this step.
3) D-Mannose 1-phosphate <=> GDP-mannose. GTP + D-Mannose 1-phosphate <=> Diphosphate + GDP-mannose (R00885, EC 2.7.7.13). Catalysed by mannose-1-phosphate guanylyltransferase: SYNW2266; mannose-1-phosphate guanylyltransferase / mannose-6-phosphate isomerase: manC.

Further reactions:
  1,6-Anhydro-N-acetyl-beta-muramate => N-Acetylmuramic acid 6-phosphate. ATP + 1,6-Anhydro-N-acetyl-beta-muramate + H2O <=> ADP + N-Acetylmuramic acid 6-phosphate (R12755, EC 2.7.1.170). Catalysed by anhydro-N-acetylmuramic acid kinase: SYNW2170.
  UDP-glucuronate => UDP-D-xylose. UDP-glucuronate <=> UDP-D-xylose + CO2 (R01384, EC 4.1.1.35). Catalysed by UDP-glucuronate decarboxylase: SYNW0198.
  UDP-glucose <=> UDP-alpha-D-galactose (R00291, EC 5.1.3.2). Catalysed by UDP-glucose 4-epimerase: galE (SYNW0191), SYNW0421.
  D-Glucosamine 6-phosphate => D-Fructose 6-phosphate. D-Glucosamine 6-phosphate + H2O <=> D-Fructose 6-phosphate + Ammonia (R00765, EC 3.5.99.6). Catalysed by glucosamine-6-phosphate deaminase: nagB (SYNW0540).
  UDP-N-acetyl-alpha-D-glucosamine <=> UDP-N-acetyl-D-mannosamine (R00420, EC 5.1.3.14). Catalysed by UDP-N-acetylglucosamine 2-epimerase (non-hydrolysing): nfrC (SYNW1830).
  N-Acetyl-D-mannosamine 6-phosphate <=> N-Acetyl-D-glucosamine 6-phosphate. N-Acetyl-D-glucosamine 6-phosphate <=> N-Acetyl-D-mannosamine 6-phosphate (R02087, EC 5.1.3.9). Catalysed by N-acylglucosamine-6-phosphate 2-epimerase: SYNW1855.
  N-Acetyl-D-glucosamine 6-phosphate => D-Glucosamine 6-phosphate. N-Acetyl-D-glucosamine 6-phosphate + H2O <=> D-Glucosamine 6-phosphate + Acetate (R02059, EC 3.5.1.25). Catalysed by N-acetylglucosamine-6-phosphate deacetylase: SYNW2286.
  N-Acetylmuramic acid 6-phosphate <=> N-Acetyl-D-glucosamine 6-phosphate. (R)-Lactate + N-Acetyl-D-glucosamine 6-phosphate <=> N-Acetylmuramic acid 6-phosphate + H2O (R08555, EC 4.2.1.126). Catalysed by N-acetylmuramic acid 6-phosphate etherase: SYNW1266.
  alpha-D-Glucose 6-phosphate <=> beta-D-Fructose 6-phosphate (R02740, EC 5.3.1.9). Catalysed by glucose-6-phosphate isomerase: pgi (SYNW1256).
  alpha-D-Glucose 6-phosphate <=> D-Fructose 6-phosphate (R13199, EC 5.3.1.9). Catalysed by glucose-6-phosphate isomerase: pgi.
  D-Glucose 1-phosphate <=> ADP-glucose. ATP + D-Glucose 1-phosphate <=> Diphosphate + ADP-glucose (R00948, EC 2.7.7.27). Catalysed by glucose-1-phosphate adenylyltransferase: agp (SYNW1118).
  UDP-glucose => UDP-6-sulfoquinovose. UDP-glucose + Sulfite <=> UDP-6-sulfoquinovose + H2O (R05775, EC 3.13.1.1). Catalysed by UDP-sulfoquinovose synthase: sqdB (SYNW0052).
  GDP-L-fucose <=> GDP-4-dehydro-6-deoxy-D-mannose. GDP-L-fucose + NADP+ <=> GDP-4-dehydro-6-deoxy-D-mannose + NADPH + H+ (R05692, EC 1.1.1.271). Catalysed by GDP-L-fucose synthase: SYNW0423.
  D-Fructose => D-Fructose 6-phosphate. ATP + D-Fructose <=> ADP + D-Fructose 6-phosphate (R00760, EC 2.7.1.4). Catalysed by fructokinase: SYNW0117.

Other genes on the map:
  neuC (SYNW0449): putative N-acetylglucosamine-6-phosphate 2-epimerase/N-acetylglucosamine-6-phosphatase [K18429; EC 3.2.1.184]
  neuB (SYNW0448): putative N-acetylneuraminic acid synthetase [K18430; EC 2.5.1.101]
  SYNW0444: Putative acylneuraminate cytidylyltransferase [K18431; EC 2.7.7.82]
  gmd (SYNW0422): GDP-D-mannose 4,6-dehydratase [K01711; EC 4.2.1.47]
  SYNW0446: putative aminotransferase (degT family) [K13010; EC 2.6.1.102]

This pathway is Amino sugar and nucleotide sugar metabolism - Parasynechococcus marenigrum.
KEGG pathway syw00520
Class: Metabolism > Glycan biosynthesis and metabolism

Modules complete in this genome:
  UDP-Glc biosynthesis, Glc => UDP-Glc (M00549)
  UDP-GlcNAc biosynthesis, prokaryotes, Fru-6P => UDP-GlcNAc (M00909)
  UDP-MurNAc biosynthesis, Fru-6P => UDP-MurNAc (M00995)
  UDP-GlcA/GalA biosynthesis, UDP-Glc => UDP-GlcA => UDP-GalA (M00999)
